# Sulfur relay system - Pendulispora brunnea
KEGG pathway pbru04122
Organism: Pendulispora brunnea (Prokaryotes > Bacteria > Myxococcota > Pendulispora)
The steps and any description are KEGG's general ones. This genome's genes are matched to them by orthology.
Only part of this genome's gene assignments is listed here.
Class: Genetic Information Processing > Folding, sorting and degradation

Ubiquitin and ubiquitin-like proteins (Ubls) are signalling messengers that control many cellular functions, such as cell proliferation, apoptosis, and DNA repair. It is suggested that Ub-protein modification evolved from prokaryotic sulfurtransfer systems. Molybdenum cofactor (Moco) and thiamin are sulfur-containing cofactors whose biosynthesis includes a key sulfur transfer step that uses unique sulfur carrier proteins, MoaD and ThiS. Ubiquitin, MoaD, and ThiS are all structurally related proteins whose C-termini are activated through adenylation by homologous E1-like enzymes. s2T biosynthesis may share similar chemistry with Moco and thiamin synthesis. In Saccharomyces cerevisiae, Urm1 and Uba4 function as part of a ubl protein conjugation system, though they have sequence homology to bacterial sulfur-transfer enzymes and the ability to function in sulfur transfer.

[Genes]
* mnmA (LZC95_12935): tRNA-uridine 2-sulfurtransferase [K00566; EC 2.8.1.13]
* thiS (LZC95_18215): sulfur carrier protein [K03154]
* moaC (LZC95_11310): cyclic pyranopterin monophosphate synthase [K03637; EC 4.6.1.17]
* moaA (LZC95_11290): GTP 3',8-cyclase [K03639; EC 4.1.99.22]
* moeB (LZC95_10550): sulfur-carrier protein adenylyltransferase/sulfurtransferase [K21147; EC 2.7.7.80, 2.7.7.-, 2.8.1.11, 2.8.1.-]
